Organism: Sorghum bicolor
Source: SorghumBicolorCyc table of 20230103 (computationally predicted pathway/genome database)

Reactions in order:
1. UDP-α-D-xylose <=> UDP-β-L-arabinopyranose (EC 5.1.3.5)
   enzyme: UDP-xylose 4-epimerase, encoded by Sobic.001G400000, Sobic.006G217300, Sobic.002G029800

Genes (3): Sobic.001G400000, Sobic.006G217300, Sobic.002G029800

The pathway described above is: UDP-β-L-arabinose biosynthesis I (from UDP-α-D-xylose)

Identifier: PWY-63
Synonyms: UDP-L-arabinose biosynthesis (de novo synthesis); UDP-L-arabinose biosynthesis I (from UDP-xylose)
Pathway class: UDP-sugar Biosynthesis
Linked pathways: UDP-α-D-xylose -> UDP-α-D-xylose biosynthesis
Evidence in the reference record: computational

Summary (from the reference record of this pathway):
General Information: L-Arabinose, the 4-epimer of D-xylose, is a monosaccharide found primarily in plants. It is mainly present in cell wall polymers such as pectic (rhamnogalacturonan I, rhamnogalacturonan II) and hemicellulosic (xylan, xyloglucan) components, as well as in the glycosyl-moieties of proteins such as arabinogalactan proteins and extensions [PMID 10517829, 10640355]. Although little is known of the incorporation of arabinose into these polymers or the contribution of the arabinosyl-substituents to the functions of the wall polymers, it has been demonstrated that arabinose-containing polymers are derived from UDP-L-arabinose, the activated sugar used by arabinosyltransferases. The formation of UDP-L-arabinose occurs via two routes: a) the de novo synthesis route (this pathway) involves the epimerisation of UDP-D-xylose by a UDP-D-xylose 4-epimerase, and b) a salvage pathway leading to the formation of UDP-L-arabinose from free arabinose (UDP-β-L-arabinose biosynthesis II (from β-L-arabinose)). Key Notes on the Enzymes: Few UDP-D-xylose 4-epimerases have been described in the literature although this enzymatic activity has been described for several plants [PMID 192218, 192219, 13821949, 5483919]. One has been purified from wheat germ extract. When the enzymatic activity of this enzyme was tested, the reversible conversion of UDP-L-arabinose (UDP-L-Ara) to UDP-D-xylose (UDP-D-Xyl) was achieved with an equilibrium constant of 1.25 [PMID 5483919]. More recently, the Arabidopsis thaliana MUR4 mutant was described which was shown to be affected in its ability to epimerize UDP-D-Xyl to UDP-L-Ara [PMID 10517829, 12566589]. Although the MUR4 protein was expressed in transgenic yeast cells and shown to possess UDP-D-xylose 4-epimerase activity, the corresponding enzyme has not yet been fully purified. Important Note: In cell wall the majority of arabinose is in a furanose, not pyranose, configuration.
